L-homocysteine biosynthesis in Marinicauda pacifica

Class: Amino-acid biosynthesis. Proteins placed by automatic annotation (unreviewed entries).

Sub-pathway: L-homocysteine from S-adenosyl-L-homocysteine
Step 1 of 1: adenosylhomocysteinase (EC 3.13.2.1). Genes: ahcY (E5162_08635, A0A4V3RZ70)
  S-adenosyl-L-homocysteine + H2O = L-homocysteine + adenosine [RHEA:21708]
